EMBL GEMs Nitrosomonas ureae Nm10: Membrane bioenergetics
Organism: Nitrosomonas ureae Nm10
3 reactions and 1 gene.
The model file names no subsystems; reactions are grouped by the subsystem or pathway that their identifiers have in BiGG, VMH, KEGG or MetaCyc, so a group may be only a fragment of its pathway.

1. Menaquinol oxidase  71 protons
   2 H+ [cytosol] + 0.5 O2 [cytosol] + Menaquinol 7 [cytosol] => H2O [cytosol] + 2 H+ [extracellular space] + Menaquinone 7 [cytosol]

2. NADH dehydrogenase  Menaquinone 7  no proton
   H+ + Nicotinamide adenine dinucleotide - reduced + Menaquinone 7 => Nicotinamide adenine dinucleotide + Menaquinol 7  (cytosol)
   Genes: WP_062557887.1

3. Menauinol oxidase  72 protons
   4 H+ [cytosol] + 0.5 O2 [cytosol] + Menaquinol 7 [cytosol] => H2O [cytosol] + 4 H+ [extracellular space] + Menaquinone 7 [cytosol]